Organism: Gordonia oryzae. Proteins placed by automatic annotation (unreviewed entries).

Sub-pathway: 2-hydroxy-3-oxobutyl phosphate from D-ribulose 5-phosphate
Step 1 of 1: 3,4-dihydroxy-2-butanone-4-phosphate synthase (EC 4.1.99.12); GTP cyclohydrolase II (EC 3.5.4.25). Genes: ribBA (EF294_00970, A0A3N4GZE3)
  D-ribulose 5-phosphate = (2S)-2-hydroxy-3-oxobutyl phosphate + formate + H(+) [RHEA:18457]
  GTP + 4 H2O = 2,5-diamino-6-hydroxy-4-(5-phosphoribosylamino)-pyrimidine + formate + 2 phosphate + 3 H(+) [RHEA:23704]

Sub-pathway: 5-amino-6-(D-ribitylamino)uracil from GTP
Step 2 of 4: diaminohydroxyphosphoribosylaminopyrimidine deaminase (EC 3.5.4.26); 5-amino-6-(5-phosphoribosylamino)uracil reductase (EC 1.1.1.193). Genes: ribD (EF294_00955, A0A3N4GV26)
  2,5-diamino-6-hydroxy-4-(5-phosphoribosylamino)-pyrimidine + H2O + H(+) = 5-amino-6-(5-phospho-D-ribosylamino)uracil + NH4(+) [RHEA:21868]
  5-amino-6-(5-phospho-D-ribitylamino)uracil + NADP(+) = 5-amino-6-(5-phospho-D-ribosylamino)uracil + NADPH + H(+) [RHEA:17845]

Sub-pathway: riboflavin from 2-hydroxy-3-oxobutyl phosphate and 5-amino-6-(D-ribitylamino)uracil
Step 1 of 2: 6,7-dimethyl-8-ribityllumazine synthase (EC 2.5.1.78). Genes: ribH (EF294_00975, A0A3N4GT55)
  (2S)-2-hydroxy-3-oxobutyl phosphate + 5-amino-6-(D-ribitylamino)uracil = 6,7-dimethyl-8-(1-D-ribityl)lumazine + phosphate + 2 H2O + H(+) [RHEA:26152]

Not placed at a step:
Other members. Genes: EF294_17130 (A0A3N4G4H6)

Pathway: riboflavin biosynthesis (cofactor biosynthesis) in Gordonia oryzae.
